Pathway: D-Amino acid metabolism - Thiohalocapsa sp. PB-PSB1
KEGG pathway thip00470
Organism: Thiohalocapsa sp. PB-PSB1 (Prokaryotes > Bacteria > other Gammaproteobacteria > Thiohalocapsa)
Genes are placed on KEGG's reference pathway by orthology. The organism may not use every step.
Class: Metabolism > Metabolism of other amino acids

## Reactions
  L-Alanine <=> D-Alanine (R00401, EC 5.1.1.1). Catalysed by alanine racemase: alr (N838_15590).
  D-Alanine => D-Alanyl-D-alanine. ATP + 2 D-Alanine <=> ADP + Orthophosphate + D-Alanyl-D-alanine (R01150, EC 6.3.2.4). Catalysed by D-alanine-D-alanine ligase: N838_27375.
  D-Glutamine => D-Glutamate. D-Glutamine + H2O <=> D-Glutamate + Ammonia (R01579, EC 3.5.1.2). Catalysed by glutaminase: N838_27540.
  D-Glutamate => UDP-N-acetylmuramoyl-L-alanyl-D-glutamate. ATP + UDP-N-acetylmuramoyl-L-alanine + D-Glutamate <=> ADP + Orthophosphate + UDP-N-acetylmuramoyl-L-alanyl-D-glutamate (R02783, EC 6.3.2.9). Catalysed by UDP-N-acetylmuramoylalanine--D-glutamate ligase: N838_27345.
  L-Glutamate <=> D-Glutamate (R00260, EC 5.1.1.3). Catalysed by glutamate racemase: N838_17855.
  D-Phenylalanine => Phenylpyruvate. D-Phenylalanine + H2O + Quinone <=> Phenylpyruvate + Ammonia + Hydroquinone (R01374, EC 1.4.5.1). Catalysed by D-amino-acid dehydrogenase: N838_11770.
  LL-2,6-Diaminoheptanedioate <=> meso-2,6-Diaminoheptanedioate (R02735, EC 5.1.1.7). Catalysed by diaminopimelate epimerase: dapF (N838_06790).
  meso-2,6-Diaminoheptanedioate => L-Lysine. meso-2,6-Diaminoheptanedioate <=> L-Lysine + CO2 (R00451, EC 4.1.1.20). Catalysed by diaminopimelate decarboxylase: lysA (N838_06780).
